AGORA2 Enterobacter mori LMG 25706: Alanine and aspartate metabolism
Organism: Enterobacter mori LMG 25706
10 reactions and 15 genes.

1. Alanine glyoxylate aminotransferase (irreversible) (AGTi), EC 2.6.1.44
   L-alanine + glyoxylate → Glycine + Pyruvate  (cytosol)
   Genes: ENTMO_RS0108860 and ENTMO_RS0108860
   MetaNetX MNXR574

2. Alanine Racemase (ALAR), EC 5.1.1.1
   L-alanine ⇌ D-alanine  (cytosol)
   Genes: ENTMO_RS0115405
   Rhea 20252; KEGG R00401; MetaNetX MNXR95693

3. D-alanine--D-alanine ligase (EC 6.3.2.4) (ALAALA)
   2 D-alanine + ATP → ADP + D-Alanyl-D-alanine + H+ + phosphate  (cytosol)
   MetaNetX MNXR614

4. D-Amino acid dehydrogenase (DAAD), EC 1.4.99.1
   D-alanine + FAD + H2O → FADH2 + Ammonium + Pyruvate  (cytosol)
   Genes: ENTMO_RS0115400
   MetaNetX MNXR82105

5. Argininosuccinate Synthase (ARGSS), EC 6.3.4.5
   L-aspartate + ATP + L-citrulline → AMP + N(omega)-(L-Arginino)succinate + H+ + Diphosphate  (cytosol)
   Genes: ENTMO_RS0121425
   Rhea 10935; KEGG R01954; MetaNetX MNXR95949

6. Argininosuccinate Lyase (ARGSL), EC 4.3.2.1
   N(omega)-(L-Arginino)succinate ⇌ L-arginine + Fumarate  (cytosol)
   Genes: ENTMO_RS0123520
   Rhea 24023; KEGG R01086; MetaNetX MNXR95948

7. Asparagine Synthase (Glutamine-Hydrolysing) (ASNS1), EC 6.3.5.4
   L-aspartate + ATP + L-glutamine + H2O → AMP + L-asparagine + L-glutamate + H+ + Diphosphate  (cytosol)
   Genes: ENTMO_RS0107165
   Rhea 12231; KEGG R00578; MetaNetX MNXR96059

8. Aspartate Transaminase (ASPTA), EC 2.6.1.1
   2-Oxoglutarate + L-aspartate ⇌ L-glutamate + Oxaloacetate  (cytosol)
   Genes: ENTMO_RS0100500 or ENTMO_RS0112875 or ENTMO_RS0111975 or ENTMO_RS0106085 or ENTMO_RS0103325 or ENTMO_RS0108520 or ENTMO_RS0110990
   Rhea 21827; KEGG R00355; MetaNetX MNXR96079

9. asparagine synthetase (ASNS2), EC 6.3.1.1
   L-aspartate + ATP + Ammonium → AMP + L-asparagine + H+ + Diphosphate  (cytosol)
   Genes: ENTMO_RS0101825
   MetaNetX MNXR81756

10. L-aspartase (ASPT), EC 4.3.1.1
   L-aspartate → Fumarate + Ammonium  (cytosol)
   Genes: ENTMO_RS0104970
   Rhea 16604; KEGG R00490; MetaNetX MNXR96099